Organism: Aspergillus calidoustus. Proteins placed by automatic annotation (unreviewed entries).

Member: very-long-chain (3R)-3-hydroxyacyl-CoA dehydratase (EC 4.2.1.134). Genes: ASPCAL06500 (A0A0U5G173), ASPCAL11065 (A0A0U5G9K1)
  a very-long-chain (3R)-3-hydroxyacyl-CoA = a very-long-chain (2E)-enoyl-CoA + H2O [RHEA:45812]
Member: very-long-chain 3-oxoacyl-CoA reductase (EC 1.1.1.330). Genes: ASPCAL01045 (A0A0U5FS80)
  a very-long-chain (3R)-3-hydroxyacyl-CoA + NADP(+) = a very-long-chain 3-oxoacyl-CoA + NADPH + H(+) [RHEA:48680]

Pathway: fatty acid biosynthesis (lipid metabolism) in Aspergillus calidoustus.
